Pathway: Methane metabolism - Arthrobacter oryzae
KEGG pathway aod00680
Organism: Arthrobacter oryzae (Prokaryotes > Bacteria > Actinomycetota > Arthrobacter)
Genes are placed on KEGG's reference pathway by orthology. The organism may not use every step.
Class: Metabolism > Energy metabolism

Methane is metabolized principally by methanotrophs and methanogens in the global carbon cycle. Methanotrophs consume methane as the only source of carbon, while methanogens produce methane as a metabolic byproduct. Methylotrophs, which are microorganisms that can obtain energy for growth by oxidizing one-carbon compounds, such as methanol and methane, are situated between methanotrophs and methanogens. Methanogens can obtain energy for growth by converting a limited number of substrates to methane under anaerobic conditions. Three types of methanogenic pathways are known: CO2 to methane, methanol to methane, and acetate to methane. Methanogens use 2-mercaptoethanesulfonate (CoM; coenzyme M) as the terminal methyl carrier in methanogenesis and have four enzymes for CoM biosynthesis. Coenzyme B-Coenzyme M heterodisulfide reductase (Hdr), requiring for the final reaction steps of methanogenic pathway, is divided into two types: cytoplasmic HdrABC in most methanogens and membrane-bound HdrED in Methanosarcina species. In methanotrophs and methyltrophs methane is oxidized to form formaldehyde, which is at the diverging point for further oxidation to CO2 for energy source and assimilation for biosynthesis. There are three pathways that convert formaldehyde to C2 or C3 compounds: serine pathway, ribulose monophosphate pathway, and xylulose monophosphate pathway. The first two pathways are found in prokaryotes and the third is found in yeast. As a special case of methylotrophs, various amines can be used as carbon sources in trimethylamine metabolism.

Formaldehyde assimilation, ribulose monophosphate pathway (module M00345, complete in this genome):
(1) D-Ribulose 5-phosphate + Formaldehyde <=> D-arabino-Hex-3-ulose 6-phosphate (R05338, EC 4.1.2.43). Catalysed by 3-hexulose-6-phosphate synthase: hxlA (Q8Z05_05505).
(2) D-arabino-Hex-3-ulose 6-phosphate <=> D-Fructose 6-phosphate (R05339, EC 5.3.1.27). Catalysed by 6-phospho-3-hexuloisomerase: hxlB (Q8Z05_05510).
(3) D-Fructose 6-phosphate => D-Fructose 1,6-bisphosphate. ATP + D-Fructose 6-phosphate <=> ADP + D-Fructose 1,6-bisphosphate (R00756, EC 2.7.1.11). Catalysed by 6-phosphofructokinase 2: Q8Z05_09215; ATP-dependent phosphofructokinase / diphosphate-dependent phosphofructokinase: Q8Z05_01895.
(4) D-Fructose 1,6-bisphosphate <=> D-Glyceraldehyde 3-phosphate. D-Fructose 1,6-bisphosphate <=> Glycerone phosphate + D-Glyceraldehyde 3-phosphate (R01068, EC 4.1.2.13). Catalysed by fructose-bisphosphate aldolase, class II: fbaA (Q8Z05_10585).

Serine biosynthesis, glycerate-3P => serine (module M00020, complete in this genome):
(1) 3-Phospho-D-glycerate => 3-Phosphonooxypyruvate. 3-Phospho-D-glycerate + NAD+ <=> 3-Phosphonooxypyruvate + NADH + H+ (R01513, EC 1.1.1.95). Catalysed by D-3-phosphoglycerate dehydrogenase / 2-oxoglutarate reductase: serA (Q8Z05_20835).
(2) 3-Phosphonooxypyruvate => O-Phospho-L-serine. O-Phospho-L-serine + 2-Oxoglutarate <=> 3-Phosphonooxypyruvate + L-Glutamate (R04173, EC 2.6.1.52). Catalysed by phosphoserine aminotransferase: serC (Q8Z05_11935).
(3) O-Phospho-L-serine => L-Serine. O-Phospho-L-serine + H2O <=> L-Serine + Orthophosphate (R00582, EC 3.1.3.3). Catalysed by phosphoserine phosphatase: serB (Q8Z05_18565).

Further reactions:
- Glycine => L-Serine. 5,10-Methylenetetrahydrofolate + Glycine + H2O <=> Tetrahydrofolate + L-Serine (R00945, EC 2.1.2.1). Catalysed by glycine hydroxymethyltransferase: glyA (Q8Z05_11805), glyA (Q8Z05_13430), glyA (Q8Z05_05490).
- 2-Phospho-D-glycerate <=> Phosphoenolpyruvate. 2-Phospho-D-glycerate <=> Phosphoenolpyruvate + H2O (R00658, EC 4.2.1.11). Catalysed by enolase 1/2/3: eno (Q8Z05_13580).
- Phosphoenolpyruvate => Oxaloacetate. Orthophosphate + Oxaloacetate <=> H2O + Phosphoenolpyruvate + CO2 (R00345, EC 4.1.1.31). Catalysed by phosphoenolpyruvate carboxylase: ppc (Q8Z05_11055).
- Acetate <=> Acetyl phosphate. ATP + Acetate <=> ADP + Acetyl phosphate (R00315, EC 2.7.2.1). Catalysed by acetate kinase: Q8Z05_03125.
- Acetyl phosphate <=> Acetyl-CoA. Acetyl-CoA + Orthophosphate <=> CoA + Acetyl phosphate (R00230, EC 2.3.1.8). Catalysed by phosphate acetyltransferase: pta (Q8Z05_03135).
- Acetate <=> Acetyl-CoA. ATP + Acetate + CoA <=> AMP + Diphosphate + Acetyl-CoA (R00235, EC 6.2.1.1). Catalysed by acetyl-CoA synthetase: acs (Q8Z05_03850), Q8Z05_10270, acsA (Q8Z05_10545), acs (Q8Z05_10660).
- (2R)-O-Phospho-3-sulfolactate => (2R)-3-Sulfolactate. (2R)-O-Phospho-3-sulfolactate + H2O <=> (2R)-3-Sulfolactate + Orthophosphate (R05789, EC 3.1.3.71). Catalysed by 2-phosphosulfolactate phosphatase: Q8Z05_05750.
- D-Fructose 1,6-bisphosphate => D-Fructose 6-phosphate. D-Fructose 1,6-bisphosphate + H2O <=> D-Fructose 6-phosphate + Orthophosphate (R00762, EC 3.1.3.11). Catalysed by fructose-1,6-bisphosphatase II: glpX (Q8Z05_13775).
- L-Serine => 5,10-Methylenetetrahydromethanopterin. L-Serine + 5,6,7,8-Tetrahydromethanopterin <=> 5,10-Methylenetetrahydromethanopterin + Glycine + H2O (R09099, EC 2.1.2.1). Catalysed by glycine hydroxymethyltransferase: glyA.
- 2-Phospho-D-glycerate <=> 3-Phospho-D-glycerate (R01518, EC 5.4.2.11). Catalysed by 2,3-bisphosphoglycerate-dependent phosphoglycerate mutase: Q8Z05_11535.
- Pyruvate => Phosphoenolpyruvate. ATP + Pyruvate + H2O <=> AMP + Phosphoenolpyruvate + Orthophosphate (R00199, EC 2.7.9.2). Catalysed by pyruvate, water dikinase: ppsA (Q8Z05_05980), ppsA (Q8Z05_09770), Q8Z05_17785, Q8Z05_17790.
- Formaldehyde => Formate. Formaldehyde + NAD+ + H2O <=> Formate + NADH + H+ (R00604, EC 1.2.1.46). Catalysed by glutathione-independent formaldehyde dehydrogenase: fdhA (Q8Z05_10805), fdhA (Q8Z05_05575).
- 5,6,7,8-Tetrahydromethanopterin + Formaldehyde => 5,10-Methylenetetrahydromethanopterin. 5,6,7,8-Tetrahydromethanopterin + Formaldehyde <=> 5,10-Methylenetetrahydromethanopterin + H2O (R08058, EC 4.2.1.147). Catalysed by 5,6,7,8-tetrahydromethanopterin hydro-lyase: fae (Q8Z05_06270).

Modules complete in this genome:
- Serine biosynthesis, glycerate-3P => serine (M00020)
- Formaldehyde assimilation, ribulose monophosphate pathway (M00345)
